Organism: Hymenobacter jejuensis. Proteins placed by automatic annotation (unreviewed entries).

Sub-pathway: phosphatidylethanolamine from CDP-diacylglycerol
Step 2 of 2: phosphatidylserine decarboxylase (EC 4.1.1.65). Genes: psd (FHG12_07555, A0A5B7ZZM4)
  a 1,2-diacyl-sn-glycero-3-phospho-L-serine + H(+) = a 1,2-diacyl-sn-glycero-3-phosphoethanolamine + CO2 [RHEA:20828]

Pathway: phosphatidylethanolamine biosynthesis (phospholipid metabolism) in Hymenobacter jejuensis.
